TRNA-queuosine biosynthesis in Bradyrhizobium betae

Class: tRNA modification. Proteins placed by automatic annotation (unreviewed entries).

Member: preQ1 synthase (EC 1.7.1.13). Genes: queF (B5V03_17490, A0A4Q1V2Y3)
  7-aminomethyl-7-carbaguanine + 2 NADP(+) = 7-cyano-7-carbaguanine + 2 NADPH + 3 H(+) [RHEA:13409]
Member: tRNA-guanosine(34) preQ1 transglycosylase (EC 2.4.2.29). Genes: tgt (B5V03_17990, A0A4V1P617)
  7-aminomethyl-7-carbaguanine + guanosine(34) in tRNA = 7-aminomethyl-7-carbaguanosine(34) in tRNA + guanine [RHEA:24104]
Member: S-adenosylmethionine:tRNA ribosyltransferase-isomerase (EC 2.4.99.17). Genes: queA (B5V03_17965, A0A4Q1V348)
  7-aminomethyl-7-carbaguanosine(34) in tRNA + S-adenosyl-L-methionine = epoxyqueuosine(34) in tRNA + adenine + L-methionine + 2 H(+) [RHEA:32155]
Member: epoxyqueuosine reductase (EC 1.17.99.6). Genes: queG (B5V03_11760, A0A4Q1VEJ6)
  epoxyqueuosine(34) in tRNA + AH2 = queuosine(34) in tRNA + A + H2O [RHEA:32159]
